Organism: Blastococcus xanthinilyticus. Proteins placed by automatic annotation (unreviewed entries).

Sub-pathway: isopentenyl diphosphate from 1-deoxy-D-xylulose 5-phosphate
Step 1 of 6: 1-deoxy-D-xylulose-5-phosphate reductoisomerase (EC 1.1.1.267). Genes: dxr (BD833_11933, A0A5S5CR92)
  2-C-methyl-D-erythritol 4-phosphate + NADP(+) = 1-deoxy-D-xylulose 5-phosphate + NADPH + H(+) [RHEA:13717]
Step 2 of 6: 2-C-methyl-D-erythritol 4-phosphate cytidylyltransferase (EC 2.7.7.60). Genes: ispD (BD833_11377, A0A5S5CPX9)
  2-C-methyl-D-erythritol 4-phosphate + CTP + H(+) = 4-CDP-2-C-methyl-D-erythritol + diphosphate [RHEA:13429]
Step 3 of 6: 4-(cytidine 5'-diphospho)-2-C-methyl-D-erythritol kinase (EC 2.7.1.148). Genes: ispE (BD833_110106, A0A5S5CQR6)
  4-CDP-2-C-methyl-D-erythritol + ATP = 4-CDP-2-C-methyl-D-erythritol 2-phosphate + ADP + H(+) [RHEA:18437]
Step 4 of 6: 2-C-methyl-D-erythritol 2,4-cyclodiphosphate synthase (EC 4.6.1.12). Genes: ispF (BD833_11378, A0A5S5CS35)
  4-CDP-2-C-methyl-D-erythritol 2-phosphate = 2-C-methyl-D-erythritol 2,4-cyclic diphosphate + CMP [RHEA:23864]
Step 5 of 6: (E)-4-hydroxy-3-methylbut-2-enyl-diphosphate synthase (flavodoxin) (EC 1.17.7.3). Genes: ispG (BD833_11928, A0A5S5CP01)
  (2E)-4-hydroxy-3-methylbut-2-enyl diphosphate + oxidized [flavodoxin] + H2O + 2 H(+) = 2-C-methyl-D-erythritol 2,4-cyclic diphosphate + reduced [flavodoxin] [RHEA:43604]
Step 6 of 6: 4-hydroxy-3-methylbut-2-enyl diphosphate reductase (EC 1.17.7.4). Genes: ispH (BD833_12814, A0A5S5CKG4)
  dimethylallyl diphosphate + 2 oxidized [2Fe-2S]-[ferredoxin] + H2O = (2E)-4-hydroxy-3-methylbut-2-enyl diphosphate + 2 reduced [2Fe-2S]-[ferredoxin] + 2 H(+) [RHEA:24825]
  isopentenyl diphosphate + 2 oxidized [2Fe-2S]-[ferredoxin] + H2O = (2E)-4-hydroxy-3-methylbut-2-enyl diphosphate + 2 reduced [2Fe-2S]-[ferredoxin] + 2 H(+) [RHEA:24488]

Pathway: isopentenyl diphosphate biosynthesis via DXP pathway (isoprenoid biosynthesis) in Blastococcus xanthinilyticus.
